A KEGG organism pathway
Organism: Thermocaproicibacter melissae (Prokaryotes > Bacteria > Clostridia > Thermocaproicibacter)
Derived from the reference map by orthology, which does not show that the pathway is active here.

Reaction sequence 1 (genes listed for only part of it)
(1) D-Glucuronate <=> D-Fructuronate (R01482, EC 5.3.1.12). Catalysed by glucuronate isomerase: uxaC (NOG13_08480).
(2) D-Fructuronate <=> D-Mannonate. D-Mannonate + NAD+ <=> D-Fructuronate + NADH + H+ (R02454, EC 1.1.1.57). Catalysed by fructuronate reductase: NOG13_06005.
(3) D-Mannonate <=> 2-Dehydro-3-deoxy-D-gluconate. D-Mannonate <=> 2-Dehydro-3-deoxy-D-gluconate + H2O (R05606, EC 4.2.1.8). Catalysed by mannonate dehydratase: uxuA (NOG13_06010).
(4) 2-Dehydro-3-deoxy-D-gluconate <=> 2-Dehydro-3-deoxy-6-phospho-D-gluconate. ATP + 2-Dehydro-3-deoxy-D-gluconate <=> ADP + 2-Dehydro-3-deoxy-6-phospho-D-gluconate (R01541, EC 2.7.1.45). Catalysed by 2-dehydro-3-deoxygluconokinase: NOG13_05995.
(5) 2-Dehydro-3-deoxy-6-phospho-D-gluconate <=> Pyruvate + D-Glyceraldehyde 3-phosphate. Reaction R05605. No gene is listed for this step.

Reaction sequence 2 (genes listed for only part of it)
(1) D-Galacturonate <=> D-Tagaturonate (R01983, EC 5.3.1.12). Catalysed by glucuronate isomerase: uxaC.
(2) D-Tagaturonate => D-Altronate. D-Altronate + NAD+ <=> D-Tagaturonate + NADH + H+ (R02555, EC 1.1.1.58). Catalysed by tagaturonate reductase: NOG13_08470.
(3) D-Altronate => 2-Dehydro-3-deoxy-D-gluconate. D-Altronate <=> 2-Dehydro-3-deoxy-D-gluconate + H2O (R01540, EC 4.2.1.7). Catalysed by altronate hydrolase: NOG13_08465.
(4) 2-Dehydro-3-deoxy-D-gluconate <=> 2-Dehydro-3-deoxy-6-phospho-D-gluconate. Reaction R01541 (NOG13_05995), as in step 4 of reaction sequence 1.
(5) 2-Dehydro-3-deoxy-6-phospho-D-gluconate <=> Pyruvate + D-Glyceraldehyde 3-phosphate. Reaction R05605. No gene is listed for this step.

Further reactions
* D-Glucuronate <=> L-Gulonate. L-Gulonate + NADP+ <=> D-Glucuronate + NADPH + H+ (R01481, EC 1.1.1.2). Catalysed by alcohol dehydrogenase (NADP+): NOG13_00220.
* D-Xylulose <=> D-Xylulose 5-phosphate. ATP + D-Xylulose <=> ADP + D-Xylulose 5-phosphate (R01639, EC 2.7.1.17). Catalysed by xylulokinase: xylB (NOG13_00690).
* D-Glucose 1-phosphate => UDP-glucose. UTP + D-Glucose 1-phosphate <=> Diphosphate + UDP-glucose (R00289, EC 2.7.7.9). Catalysed by UTP--glucose-1-phosphate uridylyltransferase: galU (NOG13_04825).
* 5-Dehydro-4-deoxy-D-glucuronate <=> (4S)-4,6-Dihydroxy-2,5-dioxohexanoate (R04383, EC 5.3.1.17). Catalysed by 4-deoxy-L-threo-5-hexosulose-uronate ketol-isomerase: kduI (NOG13_05990).
* D-Ribulose 5-phosphate <=> D-Xylulose 5-phosphate (R01529, EC 5.1.3.1). Catalysed by ribulose-phosphate 3-epimerase: rpe (NOG13_01355).
* D-Ribulose <=> D-Ribulose 5-phosphate. ATP + D-Ribulose <=> ADP + D-Ribulose 5-phosphate (R01526, EC 2.7.1.16). Catalysed by L-ribulokinase: araB (NOG13_08340).
* D-Ribulose 1-phosphate <=> Glycerone phosphate + Glycolaldehyde (R12696, EC 4.1.2.17). Catalysed by L-fuculose-phosphate aldolase: NOG13_00035.
* L-Ribulose <=> L-Ribulose 5-phosphate. ATP + L-Ribulose <=> ADP + L-Ribulose 5-phosphate (R02439, EC 2.7.1.16). Catalysed by L-ribulokinase: araB.
* L-Ribulose 5-phosphate <=> D-Xylulose 5-phosphate (R05850, EC 5.1.3.4). Catalysed by L-ribulose-5-phosphate 4-epimerase: araD (NOG13_08335).

Compounds on the reference map, across all species
Pyruvate; 2-Oxoglutarate; UDP-glucose; D-Glucose 1-phosphate; Glycerone phosphate; Glycerol; UDP-glucuronate; D-Xylose; D-Glucuronate; D-Ribulose 5-phosphate; 2-Dehydro-3-deoxy-D-gluconate; D-Arabinose; D-Xylulose 5-phosphate; L-Arabinose; Glycolaldehyde; D-Ribulose; D-Xylulose; L-Xylulose; D-Galacturonate; Xylitol; 2,5-Dioxopentanoate; Pectate; Ribitol; D-Lyxose; D-Xylonate; L-Ribulose; D-Mannonate; L-Arabitol; D-Tagaturonate; 3-Dehydro-L-gulonate; Pectin; CDP-ribitol; L-Gulonate; D-Altronate; D-Fructuronate; D-Ribitol 5-phosphate; L-Ribulose 5-phosphate; L-Lyxose; D-Arabitol; D-Xylonolactone; Digalacturonate; L-Glyceraldehyde; D-Xylono-1,4-lactone; beta-D-Glucuronoside; L-Xylulose 5-phosphate; 2-Dehydro-3-deoxy-D-xylonate; 5-Dehydro-4-deoxy-D-glucuronate; (4S)-4,6-Dihydroxy-2,5-dioxohexanoate; (4R,5S)-4,5,6-Trihydroxy-2,3-dioxohexanoate; D-Glucuronate 1-phosphate; L-Xylonate; L-Lyxonate; 4-(4-Deoxy-alpha-D-gluc-4-enuronosyl)-D-galacturonate; L-Xylulose 1-phosphate; 3-Dehydro-L-gulonate 6-phosphate; L-Galactonate; 2-Dehydro-3-deoxy-L-galactonate; D-Ribulose 1-phosphate; 4-Deoxy-L-threo-hex-4-enopyranuronate

The pathway described above: Pentose and glucuronate interconversions - Thermocaproicibacter melissae
KEGG pathway tmel00040
Class: Metabolism > Carbohydrate metabolism

Related pathways
* Glycolysis / Gluconeogenesis; Citrate cycle (TCA cycle); Pentose phosphate pathway; Galactose metabolism; Ascorbate and aldarate metabolism; Amino sugar and nucleotide sugar metabolism; Glycerolipid metabolism; Riboflavin metabolism
